Organism: Sphingomonas psychrotolerans. Proteins placed by automatic annotation (unreviewed entries).

Member: 7-carboxy-7-deazaguanine synthase (EC 4.3.99.3). Genes: queE (CVN68_10250, A0A2K8MEN0)
  6-carboxy-5,6,7,8-tetrahydropterin + H(+) = 7-carboxy-7-carbaguanine + NH4(+) [RHEA:27974]
Member: 7-cyano-7-deazaguanine synthase (EC 6.3.4.20). Genes: queC (CVN68_10255, A0A2K8MH60)
  7-carboxy-7-carbaguanine + NH4(+) + 2 ATP = 7-cyano-7-carbaguanine + 2 AMP + 2 diphosphate + 2 H(+) [RHEA:27982]

Pathway: 7-cyano-7-deazaguanine biosynthesis (purine metabolism) in Sphingomonas psychrotolerans.
